Propanoate metabolism - Primulina eburnea
KEGG pathway pebu00640
Organism: Primulina eburnea (Eukaryotes > Plants > Eudicots > African violet family)
Projected from a reference pathway through KEGG orthologs, so not all of it need apply to this organism.
Class: Metabolism > Carbohydrate metabolism

Malonate semialdehyde pathway, propanoyl-CoA => acetyl-CoA (module M00013, partly present):
1) Propanoyl-CoA <=> Propenoyl-CoA. Reaction R04432 or R12356. No gene is listed for this step.
2) Propenoyl-CoA <=> 3-Hydroxypropionyl-CoA. 3-Hydroxypropionyl-CoA <=> Propenoyl-CoA + H2O (R03045, EC 4.2.1.17). Catalysed by enoyl-CoA hydratase: 140833103, 140833106, 140833116.
3) 3-Hydroxypropionyl-CoA => 3-Hydroxypropanoate. 3-Hydroxypropanoate + CoA <=> 3-Hydroxypropionyl-CoA + H2O (R03158, EC 3.1.2.4). Catalysed by 3-hydroxyisobutyryl-CoA hydrolase: 140809115, 140810972, 140834443, 140838532, 140838624, 140839626.
4) 3-Hydroxypropanoate <=> 3-Oxopropanoate. 3-Hydroxypropanoate + NAD+ <=> 3-Oxopropanoate + NADH + H+ (R01608, EC 1.1.1.59). Catalysed by 3-hydroxyisobutyrate/3-hydroxypropionate dehydrogenase: 140836687.
5) 3-Oxopropanoate => Acetyl-CoA. 3-Oxopropanoate + CoA + NAD+ <=> Acetyl-CoA + CO2 + NADH + H+ (R00705, EC 1.2.1.18, 1.2.1.27). Catalysed by malonate-semialdehyde dehydrogenase (acetylating) / methylmalonate-semialdehyde dehydrogenase: 140841917, 140841918. Alternatively: 3-Oxopropanoate + CoA + NADP+ <=> Acetyl-CoA + CO2 + NADPH + H+ (R00706, EC 1.2.1.18). Catalysed by malonate-semialdehyde dehydrogenase (acetylating) / methylmalonate-semialdehyde dehydrogenase: 140841917, 140841918.

Further reactions:
(2S,3R)-3-Hydroxybutane-1,2,3-tricarboxylate <=> Succinate. (2S,3R)-3-Hydroxybutane-1,2,3-tricarboxylate <=> Pyruvate + Succinate (R00409, EC 4.1.3.30). Catalysed by isocitrate/methylisocitrate lyase: 140836542, 140838456.
Propanoyl-CoA <=> Propionyladenylate. Propionyladenylate + CoA <=> AMP + Propanoyl-CoA (R00926, EC 6.2.1.1). Catalysed by acetyl-CoA synthetase: 140806399.
Propionyladenylate <=> Propanoate. ATP + Propanoate <=> Diphosphate + Propionyladenylate (R01354, EC 6.2.1.1). Catalysed by acetyl-CoA synthetase: 140806399.
Thiamin diphosphate + 2-Oxobutanoate => 2-(alpha-Hydroxypropyl)thiamine diphosphate. 2-Oxobutanoate + Thiamin diphosphate <=> 2-(alpha-Hydroxypropyl)thiamine diphosphate + CO2 (R10996, EC 1.2.4.4). Catalysed by 2-oxoisovalerate dehydrogenase E1 component subunit alpha: 140805992, 140807517, 140816561; 2-oxoisovalerate dehydrogenase E1 component subunit beta: 140839355.
2-(alpha-Hydroxypropyl)thiamine diphosphate + Enzyme N6-(lipoyl)lysine <=> Enzyme N6-(S-propyldihydrolipoyl)lysine + Thiamin diphosphate (R10997, EC 1.2.4.4). Catalysed by 2-oxoisovalerate dehydrogenase E1 component subunit alpha: 140805992, 140807517, 140816561; 2-oxoisovalerate dehydrogenase E1 component subunit beta: 140839355.
Enzyme N6-(S-propyldihydrolipoyl)lysine => Enzyme N6-(dihydrolipoyl)lysine + Propanoyl-CoA. Propanoyl-CoA + Enzyme N6-(dihydrolipoyl)lysine <=> CoA + Enzyme N6-(S-propyldihydrolipoyl)lysine (R10998, EC 2.3.1.168). Catalysed by 2-oxoisovalerate dehydrogenase E2 component (dihydrolipoyl transacylase): 140814570.
Enzyme N6-(dihydrolipoyl)lysine => Enzyme N6-(lipoyl)lysine. Enzyme N6-(dihydrolipoyl)lysine + NAD+ <=> Enzyme N6-(lipoyl)lysine + NADH + H+ (R07618, EC 1.8.1.4). Catalysed by dihydrolipoyl dehydrogenase: 140813347, 140827525, 140832898.
Acetyl-CoA => Malonyl-CoA. ATP + Acetyl-CoA + HCO3- <=> ADP + Orthophosphate + Malonyl-CoA (R00742, EC 6.4.1.2). Catalysed by acetyl-CoA carboxylase, biotin carboxylase subunit: 140816246; acetyl-CoA carboxylase carboxyl transferase subunit beta: accD (34730790); acetyl-CoA carboxylase biotin carboxyl carrier protein: 140803285, 140804678, 140823037, 140824569; acetyl-CoA carboxylase / biotin carboxylase 1: 140827549, 140832817, 140842491.
Malonyl-CoA => Acetyl-CoA. Malonyl-CoA <=> Acetyl-CoA + CO2 (R00233, EC 4.1.1.9). Catalysed by malonyl-CoA decarboxylase: 140836810.
(S)-Methylmalonate semialdehyde => Propanoyl-CoA. (S)-Methylmalonate semialdehyde + CoA + NAD+ <=> Propanoyl-CoA + CO2 + NADH + H+ (R00935, EC 1.2.1.27). Catalysed by malonate-semialdehyde dehydrogenase (acetylating) / methylmalonate-semialdehyde dehydrogenase: 140841917, 140841918.
Succinate <=> Succinyl-CoA. GTP + Succinate + CoA <=> GDP + Orthophosphate + Succinyl-CoA (R00432, EC 6.2.1.4). Catalysed by succinyl-CoA synthetase alpha subunit: 140807140, 140816151; succinyl-CoA synthetase beta subunit: 140804024, 140840225.
2-Hydroxybutanoic acid <=> 2-Oxobutanoate. 2-Hydroxybutanoic acid + NAD+ <=> 2-Oxobutanoate + NADH + H+ (R01000, EC 1.1.1.27). Catalysed by L-lactate dehydrogenase: 140828884, 140834635.

Other genes on the map:
140804581: acyl-coenzyme
140811746: peroxisomal acyl-coenzyme
140814928: peroxisomal acyl-coenzyme
140818507: acyl-coenzyme
140819588: acyl-coenzyme
140808969: acetyl-coenzyme
140839927: acetyl-coenzyme
140842472: acetyl-coenzyme
